# Homologous recombination - Schistosoma haematobium (urinary blood fluke)
KEGG pathway shx03440
Organism: Schistosoma haematobium (urinary blood fluke) (Eukaryotes > Animals > other Protostomes > Flatworms)
Genes are placed on KEGG's reference pathway by orthology. The organism may not use every step.
Class: Genetic Information Processing > Replication and repair

[Interactions and regulation (reference wiring, genes placed by orthology)]
BRCA1 binds BARD1_1.

[Genes]
BRCA1 (MS3_00005494): Breast cancer 1, early onset [K10605; EC 2.3.2.27]
BARD1_1 (MS3_00007823): BRCA1-associated RING domain protein 1 [K10683]
TOPBP1 (MS3_00007015): DNA topoisomerase 2-binding protein 1 [K10728]
RPA1 (MS3_00004984): 60S acidic ribosomal protein P1 [K07466]
RPA2_1 (MS3_00003299): DNA-directed RNA polymerase I subunit rpa2 [K10739]
RAD51_1 (MS3_00002292): recombinase rad51 [K04482]
RAD54L_1 (MS3_00004057): DNA repair and recombination protein RAD54-like [K10875; EC 5.6.2.-]
RAD54B_3 (MS3_00008065): DNA repair and recombination protein rad54b [K10877; EC 5.6.2.-]
POLD1_1 (MS3_00008164): DNA polymerase delta catalytic subunit, variant 2 [K02327; EC 2.7.7.7]
POLD2 (MS3_00004496): DNA polymerase delta subunit 2 [K02328]
POLD3 (MS3_00006592): DNA polymerase delta subunit 3 [K03504]
TOP3B_1 (MS3_00005400): DNA topoisomerase 3-beta-1 [K03165; EC 5.6.2.1]
TOP3A (MS3_00011066): DNA topoisomerase 3-alpha [K03165; EC 5.6.2.1]
MUS81_1 (MS3_00007323): Crossover junction endonuclease mus81 [K08991; EC 3.1.22.-]
EME1 (MS3_00009317): crossover junction endonuclease eme1 [K10882; EC 3.1.22.-]
